Organism: Brachypodium distachyon
Source: MapMan bin assignment (PLAZA 5.0)

Subunit alpha (5):
LOC100832579 LOC100843076 LOC100838412 LOC100836811 LOC100834829

Subunit beta (1):
- LOC100828003 (tryptophan synthase beta chain 1)

MapMan bin: Amino acid metabolism > biosynthesis > shikimate family > tryptophan > tryptophan synthase heterodimer
Identifier: 4.1.5.3.5
Parent bin: Amino acid metabolism > biosynthesis > shikimate family > tryptophan
Child terms with annotated genes: Amino acid metabolism > biosynthesis > shikimate family > tryptophan > tryptophan synthase heterodimer > subunit alpha (5); Amino acid metabolism > biosynthesis > shikimate family > tryptophan > tryptophan synthase heterodimer > subunit beta (1)
